A KEGG organism pathway
Organism: Streptomyces liliifuscus (Prokaryotes > Bacteria > Actinomycetota > Streptomyces)
The steps and any description are KEGG's general ones. This genome's genes are matched to them by orthology.

Reactions
Homogentisate => 4-Maleylacetoacetate. Homogentisate + Oxygen <=> 4-Maleylacetoacetate (R02519, EC 1.13.11.5). Catalysed by homogentisate 1,2-dioxygenase: hmgA (JEQ17_36605).
4-Fumarylacetoacetate => Fumarate + Acetoacetate. Acetoacetate + Fumarate <=> 4-Fumarylacetoacetate + H2O (R01364, EC 3.7.1.2). Catalysed by fumarylacetoacetase: fahA (JEQ17_27325).
Acrylamide => Acrylic acid. Acrylic acid + Ammonia <=> Acrylamide + H2O (R05551, EC 3.5.1.4). Catalysed by amidase: JEQ17_04190, JEQ17_07295, JEQ17_07670.
2-Phenylacetamide => Phenylacetic acid. 2-Phenylacetamide + H2O <=> Phenylacetic acid + Ammonia (R02540, EC 3.5.1.4). Catalysed by amidase: JEQ17_04190, JEQ17_07295, JEQ17_07670.

The pathway described above: Styrene degradation - Streptomyces liliifuscus
KEGG pathway slf00643
Class: Metabolism > Xenobiotics biodegradation and metabolism
